MapMan bin: Secondary metabolism > phenolics > flavonoid biosynthesis > chalcones > chalcone synthase activity > regulatory substrate adaptor of SCF ubiquitin ligase (KFB-CHS)
Species: Secale cereale
Database: MapMan bin assignment (PLAZA 5.0)
Identifier: 9.2.2.2.1.2
Parent bin: Secondary metabolism > phenolics > flavonoid biosynthesis > chalcones > chalcone synthase activity

Genes assigned to this bin (1):
- GWHGASIY015601
